Organism: Chlamydomonas reinhardtii
Source: MapMan bin assignment (PLAZA 5.0)

Component (1):
CHLRE_12g509600v5

Component (1):
CHLRE_10g439200v5

MapMan bin: RNA processing > RNA modification > adenosine deamination > TAD2-TAD3 tRNA adenosine deaminase complex
Identifier: 16.5.1.2
Parent bin: RNA processing > RNA modification > adenosine deamination
Child terms with annotated genes: RNA processing > RNA modification > adenosine deamination > TAD2-TAD3 tRNA adenosine deaminase complex > component TAD2 (1); RNA processing > RNA modification > adenosine deamination > TAD2-TAD3 tRNA adenosine deaminase complex > component TAD3 (1)
